Phosphatidylinositol phosphate biosynthesis in Sphaerisporangium rubeum

Class: Phospholipid metabolism. Proteins placed by automatic annotation (unreviewed entries).

Member. Genes: BJ992_002830 (A0A7X0IDS2)
  1,2-di-(9Z-octadecenoyl)-sn-glycero-3-cytidine-5'-diphosphate + 1D-myo-inositol 3-phosphate = 1,2-di-(9Z-octadecenoyl)-sn-glycero-3-phospho-(1D-myo-inositol-3-phosphate) + CMP + H(+) [RHEA:61216]
  a CDP-1,2-diacyl-sn-glycerol + 1D-myo-inositol 3-phosphate = a 1,2-diacyl-sn-glycero-3-phospho-(1D-myo-inositol-3-phosphate) + CMP + H(+) [RHEA:60504]
